CDP-diacylglycerol biosynthesis in Aliiroseovarius pelagivivens

Class: Phospholipid metabolism. Proteins placed by automatic annotation (unreviewed entries).

Sub-pathway: CDP-diacylglycerol from sn-glycerol 3-phosphate
Step 1 of 3: glycerol-3-phosphate 1-O-acyltransferase (EC 2.3.1.15). Genes: plsB_1 (ALP8811_00010, A0A2R8AGL4), plsB_2 (ALP8811_01971, A0A2R8AM41)
  sn-glycerol 3-phosphate + an acyl-CoA = a 1-acyl-sn-glycero-3-phosphate + CoA [RHEA:15325]
Step 3 of 3: phosphatidate cytidylyltransferase (EC 2.7.7.41). Genes: cdsA (ALP8811_01374, A0A2R8AK20)
  a 1,2-diacyl-sn-glycero-3-phosphate + CTP + H(+) = a CDP-1,2-diacyl-sn-glycerol + diphosphate [RHEA:16229]
